Organism: Rattus norvegicus (translated from human by orthology)
Evidence: text mining, prediction, high-throughput screens or automatic expansion of pathway diagrams; not curated as such by hand

Text-mined or predicted regulation:
- Anxa1 acts on [this gene product] [REACH; PMID 27346674]
- Transcription factors without a cited paper, each regulates transcription of [this gene product]: A0A8I5ZMQ8, Esr1, Fos, Foxa1, Foxp1, Hnf4a, Spi1, Tfap2c, Zfp263 [PAZAR, DoRothEA confidence D]; A6HTZ6, A6IQQ6, A6JIQ4, Creb1, E2f4, Irf2, Nfya, Nfyb, Nr2c2, Six5, Thap1, Usf2, Znf143 [ReMap, DoRothEA confidence D]; A6KC47, Ets1 [PAZAR, ReMap, DoRothEA confidence B]; E2f6, Nrf1 [ENCODE-proximal]; Hsf1 [ENCODE-proximal, ReMap, DoRothEA confidence D]; Rfx1 [ARACNe-GTEx, JASPAR, ReMap, DoRothEA confidence B]

Target: Vrk3
Identifier: F7F2H0